Carbohydrate-active enzymes of one genome, by CAZy family (locus or protein name [GenBank protein]).
Glycoside Hydrolases (GH) in 40 proteins; GlycosylTransferases (GT) in 53 proteins; Carbohydrate Esterases (CE) in 3 proteins; Carbohydrate-Binding Modules (CBM) in 12 proteins

GH1 (7): CWM22_12580 [AUC92668.1]; CWM22_11100 [AUC92403.1]; CWM22_11140 [AUC92411.1]; CWM22_11150 [AUC92412.1]; CWM22_01170 (fragment) [AUC90637.1]; CWM22_01655 (LacG) [AUC90718.1]; CWM22_11085 [AUC92401.1]
GH2 (1): CWM22_08115 [AUC91860.1]
GH3 (3): CWM22_08080 [AUC91853.1]; CWM22_08075 [AUC91852.1]; CWM22_10185 [AUC92239.1]
GH4 (1): CWM22_12585 [AUC92669.1]
GH13 (3): CWM22_08680 (GtfA) [AUC91963.1]; CWM22_08675 [AUC91962.1]; CWM22_01385 (TreC) [AUC90676.1]
GH20 (1): CWM22_11625 [AUC92497.1]
GH23 (1): CWM22_06850 [AUC91623.1]
GH25 (1): CWM22_10035 [AUC92210.1]
GH29 (1): CWM22_06235 [AUC91519.1]
GH32 (3): CWM22_08700 [AUC91967.1]; CWM22_03365 [AUC91017.1]; CWM22_11000 [AUC92384.1]
GH35 (1): CWM22_02660 [AUC90883.1]
GH36 (2): CWM22_08715 [AUC91970.1]; CWM22_06240 [AUC91520.1]
GH38 (1): CWM22_11635 [AUC92499.1]
GH73 (2): CWM22_09915 [AUC92881.1]; CWM22_07865 (fragment) [AUC91812.1]
GH77 (2): CWM22_02330 (MalQ) [AUC90835.1]; CWM22_13125 (MalQ) [AUC92763.1]
GH85+CBM32 (1): CWM22_11650 [AUC92502.1]
GH92 (1): CWM22_11645 [AUC92501.1]
GH101+CBM32 (1): CWM22_01270 [AUC90655.1]
GH125 (1): CWM22_11640 [AUC92500.1]
GH170 (1): CWM22_12575 [AUC92667.1]
GHnc (1): CWM22_08980 [AUC92020.1]
GT2 (18): CWM22_05260 [AUC91349.1]; CWM22_05250 [AUC91347.1]; CWM22_04415 [AUC91204.1]; CWM22_04450 [AUC91210.1]; CWM22_05255 [AUC91348.1]; CWM22_13190 [AUC92774.1]; CWM22_04725 [AUC91256.1]; CWM22_07845 [AUC91809.1]; CWM22_07795 [AUC91800.1]; CWM22_05240 [AUC91345.1]; CWM22_05980 [AUC91469.1]; CWM22_04405 [AUC91202.1]; CWM22_11455 [AUC92466.1]; CWM22_05270 [AUC91351.1]; CWM22_05265 [AUC91350.1]; CWM22_07810 [AUC91803.1]; CWM22_03580 [AUC91055.1]; CWM22_05210 (fragment) [AUC92845.1]
GT4 (8): CWM22_09205 [AUC92061.1]; CWM22_07850 [AUC91810.1]; CWM22_07800 [AUC91801.1]; CWM22_05200 [AUC91338.1]; CWM22_03585 [AUC91056.1]; CWM22_09210 [AUC92062.1]; CWM22_07805 [AUC91802.1]; CWM22_04480 (GtfA) [AUC91216.1]
GT5 (1): CWM22_05935 [AUC91460.1]
GT8 (4): CWM22_04485 (GtfB) [AUC91217.1]; CWM22_04410 (fragment) [AUC91203.1]; CWM22_07815 [AUC91804.1]; CWM22_11585 [AUC92490.1]
GT8+GT2 (3): CWM22_04435 [AUC91208.1]; CWM22_04430 [AUC91207.1]; CWM22_04425 [AUC91206.1]
GT28 (1): CWM22_02790 [AUC92826.1]
GT32 (1): CWM22_05215 [AUC91340.1]
GT35 (2): CWM22_02335 [AUC90836.1]; CWM22_04680 [AUC91249.1]
GT51 (3): CWM22_02420 [AUC90850.1]; CWM22_11965 [AUC92902.1]; CWM22_00860 [AUC90579.1]
GT101+GT8+GT2 (1): CWM22_04445 [AUC91209.1]
GT113 (1): CWM22_04420 [AUC91205.1]
GT119 (2): CWM22_10020 [AUC92208.1]; CWM22_04240 [AUC91174.1]
GTnc (3): CWM22_03570 [AUC91054.1]; CWM22_05245 [AUC91346.1]; CWM22_07785 [AUC91798.1]
CE4 (1): CWM22_03030 [AUC90955.1]
CE7 (1): CWM22_09470 [AUC92878.1]
CE9 (1): CWM22_07705 (NagA) [AUC91783.1]
CBM32+CBM32 (2): CWM22_07695 [AUC91781.1]; CWM22_08540 [AUC91936.1]
CBM41+CBM41+GH13+CBM41+CBM41+CBM48+GH13 (1): CWM22_12525 [AUC92906.1]
CBM48+GH13 (1): CWM22_05930 (fragment) [AUC91459.1]
CBM50 (2): CWM22_13315 [AUC92914.1]; CWM22_01375 [AUC92819.1]
CBM51+CBM51+GH98 (1): CWM22_06250 [AUC91522.1]
CBM68+CBM48+GH13 (1): CWM22_13155 (PulA) [AUC92769.1]

This is Streptococcus suis HN136.